Organism: Actinomadura litoris. Proteins placed by automatic annotation (unreviewed entries).

Sub-pathway: protein N(6)-(lipoyl)lysine from octanoyl-[acyl-carrier-protein]
Step 1 of 2: lipoyl(octanoyl) transferase (EC 2.3.1.181). Genes: lipB (GNZ18_27455, A0A7K1L815)
  octanoyl-[ACP] + L-lysyl-[protein] = N(6)-octanoyl-L-lysyl-[protein] + holo-[ACP] + H(+) [RHEA:17665]
Step 2 of 2: lipoyl synthase (EC 2.8.1.8). Genes: lipA (GNZ18_27445, A0A7K1L7L8)
  [[Fe-S] cluster scaffold protein carrying a second [4Fe-4S](2+) cluster] + N(6)-octanoyl-L-lysyl-[protein] + 2 oxidized [2Fe-2S]-[ferredoxin] + 2 S-adenosyl-L-methionine + 4 H(+) = [[Fe-S] cluster scaffold protein] + N(6)-[(R)-dihydrolipoyl]-L-lysyl-[protein] + 4 Fe(3+) + 2 hydrogen sulfide + 2 5'-deoxyadenosine + 2 L-methionine + 2 reduced [2Fe-2S]-[ferredoxin] [RHEA:16585]

Pathway: protein lipoylation via endogenous pathway (protein modification) in Actinomadura litoris.
